Organism: Thiocapsa roseopersicina. Proteins placed by automatic annotation (unreviewed entries).

Sub-pathway: (S)-malate from isocitrate
Step 2 of 2: malate synthase (EC 2.3.3.9). Genes: glcB (SAMN05421783_11610, A0A1H2ZIV3)
  glyoxylate + acetyl-CoA + H2O = (S)-malate + CoA + H(+) [RHEA:18181]

Pathway: glyoxylate cycle (carbohydrate metabolism) in Thiocapsa roseopersicina.
